Organism: Salvia bowleyana
Source: MapMan bin assignment (PLAZA 5.0)

Genes assigned to this bin (1):
- SalBow3G4580

MapMan bin: Vesicle trafficking > post-Golgi trafficking > vesicle tethering > Golgin-mediated tethering > golgin (GC1)
Identifier: 22.3.4.10.3
Parent bin: Vesicle trafficking > post-Golgi trafficking > vesicle tethering > Golgin-mediated tethering
